Fatty acid activation in Desulfuromonas acetoxidans DSM 684
Subsystem of EMBL GEMs Desulfuromonas acetoxidans DSM 684, a genome-scale metabolic model of Desulfuromonas acetoxidans DSM 684. It holds 3 reactions and 2 genes.
The model file names no subsystems; reactions are grouped by the subsystem or pathway that their identifiers have in BiGG, VMH, KEGG or MetaCyc, so a group may be only a fragment of its pathway.

reaction | equation | compartment | EC | gene rule | PMID
Fatty acid  CoA ligase  hexadecanoate | ATP + Coenzyme A + Hexadecanoate (n-C16:0) => AMP + Palmitoyl-CoA (n-C16:0CoA) + Diphosphate | cytosol | 6.2.1.3 | WP_005997598.1 or WP_005999009.1 | -
Fatty acid  CoA ligase  hexadecenoate | ATP + Coenzyme A + Hexadecenoate (n-C16:1) => AMP + Hexadecenoyl-CoA (n-C16:1CoA) + Diphosphate | cytosol | - | WP_005999009.1 | -
Fatty acid  CoA ligase  octadecenoate | ATP + Coenzyme A + Octadecenoate (n-C18:1) => AMP + Octadecenoyl-CoA (n-C18:1CoA) + Diphosphate | cytosol | - | WP_005999009.1 | -

Genes: WP_005997598.1, WP_005999009.1